Chloroalkane and chloroalkene degradation in Mycobacterium marseillense
Subsystem of 701042.4 (emmamglass/ProbioticsAndWomensHealth), a genome-scale metabolic model of Mycobacterium marseillense. It holds 8 reactions and 43 genes.
The model file names no subsystems; reactions are grouped by the subsystem or pathway that their identifiers have in BiGG, VMH, KEGG or MetaCyc, so a group may be only a fragment of its pathway.
Identifiers like msd:MYSTI_07500 are KEGG genes, often of other species, which seem to stand in for this genome's matching genes.

- cis-1,3-Dichloropropene + H2O <-> H+ + Cl- + cis-3-Chloro-2-propene-1-ol in the cytosol. cis-1,3-Dichloropropene chlorohydrolase (EC 3.8.1.5), encoded by msd:MYSTI_07500 or stp:Strop_2973 or plz:S4054249_06870 or samy:DB32_007926 or mmal:CKJ54_01500 or mmal:CKJ54_09225.
- Dutch liquid + H2O <-> 2-Chloroethanol + H+ + Cl- in the cytosol. 1,2-Dichloroethane halidohydrolase (EC 3.8.1.5), encoded by msd:MYSTI_07500 or stp:Strop_2973 or plz:S4054249_06870 or samy:DB32_007926 or mmal:CKJ54_01500 or mmal:CKJ54_09225.
- trans-1,3-Dichloropropene + H2O <-> trans-3-Chloro-2-propene-1-ol + H+ + Cl- in the cytosol. trans-1,3-Dichloropropene chlorohydrolase (EC 3.8.1.5), encoded by msd:MYSTI_07500 or stp:Strop_2973 or plz:S4054249_06870 or samy:DB32_007926 or mmal:CKJ54_01500 or mmal:CKJ54_09225.
- cis-3-Chloro-2-propene-1-ol + NAD <-> cis-3-Chloroallyl aldehyde + NADH + H+ in the cytosol. cis-3-Chloro-2-propene-1-ol:NAD+ oxidoreductase (EC 1.1.1.1), encoded by mpa:MAP_1613c or mdx:BTO20_12475 or rrz:CS378_05535 or msm:MSMEG_6616 or mter:4434518_03589 or mmal:CKJ54_09185 or mmal:CKJ54_02925 or scu:SCE1572_03395 or gpo:GPOL_c28920 or toy:FO059_07865 or mit:OCO_22960 or bmd:BMD_3612 or mir:OCQ_50400 or bll:BLJ_0603 or rpb:RPB_1148 or mmal:CKJ54_12165.
- H2O + cis-3-Chloroallyl aldehyde -> cis-3-Chloroacrylic acid + 3 H+ in the cytosol. rxn06890 (EC 1.2.1.3), encoded by mit:OCO_33880 or sld:T261_0279 or mmal:CKJ54_07260 or mmal:CKJ54_08205 or bph:Bphy_4700 or mft:XA26_02710 or mmal:CKJ54_04045 or mmal:CKJ54_19715 or mmal:CKJ54_09500 or mia:OCU_13130 or mmal:CKJ54_06070 or bxe:Bxe_A0172 or mmal:CKJ54_23705 or mmal:CKJ54_24015 or mmal:CKJ54_23180 or mmal:CKJ54_02960 or mmal:CKJ54_05745 or mmal:CKJ54_08065.
- 2-Chloroethanal + H2O + NAD <-> Chloroacetic acid + NADH + 2 H+ in the cytosol. Chloroacetaldehyde:NAD+ oxidoreductase (EC 1.2.1.-, 1.2.1.3), encoded by mit:OCO_33880 or sld:T261_0279 or mmal:CKJ54_07260 or mmal:CKJ54_08205 or bph:Bphy_4700 or mft:XA26_02710 or mmal:CKJ54_04045 or mmal:CKJ54_19715 or mmal:CKJ54_09500 or mia:OCU_13130 or mmal:CKJ54_06070 or bxe:Bxe_A0172 or mmal:CKJ54_23705 or mmal:CKJ54_24015 or mmal:CKJ54_23180 or mmal:CKJ54_02960 or mmal:CKJ54_05745 or mmal:CKJ54_08065.
- Ethyne + H2O + ATP + H+ + Reducedferredoxin <-> Ethylene + ADP + Phosphate + Oxidizedferredoxin in the cytosol. Reduced Ferredoxin:Acetylene Oxidoreductase (Atp-Hydrolysing) (EC 1.18.6.1), encoded by geo:Geob_2455 or chd:Calhy_2145.
- 1,2-Ethanediol -> Ethylene oxide + H2O in the cytosol. ethylene oxide hydrolase (EC 3.3.2.10), encoded by tbh:Tbon_07320.

Genes: mpa:MAP_1613c, mdx:BTO20_12475, rrz:CS378_05535, msm:MSMEG_6616, mter:4434518_03589, mmal:CKJ54_09185, mmal:CKJ54_02925, scu:SCE1572_03395, gpo:GPOL_c28920, toy:FO059_07865, mit:OCO_22960, bmd:BMD_3612, mir:OCQ_50400, bll:BLJ_0603, rpb:RPB_1148, mmal:CKJ54_12165, msd:MYSTI_07500, stp:Strop_2973, plz:S4054249_06870, samy:DB32_007926, mmal:CKJ54_01500, mmal:CKJ54_09225, mit:OCO_33880, sld:T261_0279, mmal:CKJ54_07260, mmal:CKJ54_08205, bph:Bphy_4700, mft:XA26_02710, mmal:CKJ54_04045, mmal:CKJ54_19715, mmal:CKJ54_09500, mia:OCU_13130, mmal:CKJ54_06070, bxe:Bxe_A0172, mmal:CKJ54_23705, mmal:CKJ54_24015, mmal:CKJ54_23180, mmal:CKJ54_02960, mmal:CKJ54_05745, mmal:CKJ54_08065, geo:Geob_2455, chd:Calhy_2145, tbh:Tbon_07320